Purine salvage in Rufibacter tibetensis 1351

Genome GCF_001310085.1 (Bacteroidota); 2 of 5 orthologous groups present.

- XapA, Purine nucleoside phosphorylase (COG0005; EC 2.4.2.1): DC20_RS01480 (WP_062542205.1, 272 aa)
- HptA, Hypoxanthine-guanine phosphoribosyltransferase (COG0634; EC 2.4.2.8): DC20_RS13320 (WP_062544283.1, 179 aa)
Not found in this genome: DeoD (COG0813), Apt (COG0503), Hpt1 (COG2236)
